Manes.05G003300 targets
Manihot esculenta, PlantRegMap

Method: promoter motif matches that lie in conserved elements or pass the FunTFBS conservation filter

Targets with a functional binding site (FunTFBS) (51):
Manes.01G118200, Manes.01G133900, Manes.01G239000, Manes.02G015400, Manes.02G076600, Manes.02G076700, Manes.02G092300, Manes.02G129900, Manes.02G146300, Manes.03G004500, Manes.03G023000, Manes.03G029200, Manes.03G129100, Manes.03G210600, Manes.04G010200, Manes.04G083800, Manes.05G016200, Manes.05G024700, Manes.06G066900, Manes.06G074500, Manes.06G089800, Manes.06G128200, Manes.07G049000, Manes.07G095000, Manes.08G011200,
Manes.08G080600, Manes.08G081500, Manes.08G126700, Manes.08G152500, Manes.09G136500, Manes.10G025500, Manes.10G028900, Manes.10G090700, Manes.11G068500, Manes.12G025500, Manes.12G034900, Manes.12G035000, Manes.13G069600, Manes.13G073500, Manes.13G091300, Manes.13G128800, Manes.14G018500, Manes.14G022100, Manes.14G053000, Manes.14G105700, Manes.15G033100, Manes.15G048300, Manes.16G031200, Manes.16G084100, Manes.17G055700,
Manes.17G108500

Targets with a motif in a conserved element (221):
Manes.05G061400 Manes.12G091200 Manes.14G113600 Manes.14G007500 Manes.10G007600 Manes.05G071500 Manes.12G107400 Manes.17G106600 Manes.11G159200 Manes.15G057500 Manes.11G086600 Manes.06G091600 Manes.13G118600 Manes.06G086100 Manes.16G020100 Manes.11G153300 Manes.08G033700 Manes.14G078100 Manes.08G162800 Manes.01G250800 Manes.16G097800 Manes.03G148800 Manes.18G058900 Manes.06G094100 Manes.04G088800
Manes.01G083200 Manes.14G024200 Manes.10G111600 Manes.06G153300 Manes.05G176700 Manes.14G013600 Manes.04G008500 Manes.05G134900 Manes.02G169300 Manes.01G239500 Manes.02G163700 Manes.16G132600 Manes.17G081900 Manes.03G140900 Manes.01G232700 Manes.12G031300 Manes.01G239100 Manes.08G092900 Manes.15G048700 Manes.01G035000 Manes.04G061500 Manes.18G037600 Manes.05G015700 Manes.14G173800 Manes.09G095600
Manes.06G176700 Manes.03G041500 Manes.09G035600 Manes.08G031700 Manes.07G071800 Manes.11G078200 Manes.05G013500 Manes.S089300 Manes.15G005500 Manes.15G060500 Manes.16G035900 Manes.11G125300 Manes.14G081000 Manes.07G020100 Manes.13G143500 Manes.06G143000 Manes.13G025100 Manes.12G048000 Manes.02G088600 Manes.07G093800 Manes.03G168700 Manes.12G150700 Manes.02G032500 Manes.15G037400 Manes.01G226600
Manes.13G115000 Manes.09G095800 Manes.06G028200 Manes.07G035300 Manes.01G203800 Manes.18G041100 Manes.01G123100 Manes.18G029400 Manes.10G044900 Manes.16G036000 Manes.06G103300 Manes.11G137200 Manes.07G142100 Manes.01G247500 Manes.18G003900 Manes.09G182000 Manes.12G110300 Manes.06G090100 Manes.06G086000 Manes.07G063600 Manes.12G009600 Manes.02G080700 Manes.08G106900 Manes.10G094400 Manes.15G107900
Manes.14G079000 Manes.15G039700 Manes.13G114800 Manes.14G108200 Manes.15G040500 Manes.18G022100 Manes.03G203400 Manes.14G092500 Manes.11G157000 Manes.18G060400 Manes.04G094200 Manes.12G087300 Manes.17G089300 Manes.15G063200 Manes.01G024300 Manes.16G080600 Manes.10G036200 Manes.04G076400 Manes.14G035300 Manes.05G015100 Manes.07G140200 Manes.11G125200 Manes.03G049500 Manes.17G047300 Manes.14G005300
Manes.17G033300 Manes.05G041000 Manes.15G145700 Manes.15G113700 Manes.15G138500 Manes.12G097000 Manes.10G145700 Manes.04G085200 Manes.06G025200 Manes.17G058500 Manes.09G032500 Manes.S086100 Manes.02G166000 Manes.06G078900 Manes.06G129100 Manes.05G070900 Manes.14G100300 Manes.04G059500 Manes.13G057400 Manes.10G052900 Manes.06G135400 Manes.13G024500 Manes.04G146100 Manes.03G178900 Manes.01G228300
Manes.13G137200 Manes.14G161500 Manes.15G005200 Manes.05G026700 Manes.02G146100 Manes.13G149700 Manes.01G107900 Manes.06G037800 Manes.06G099600 Manes.18G005900 Manes.18G058400 Manes.10G034300 Manes.02G006000 Manes.08G159000 Manes.07G044900 Manes.08G080400 Manes.05G089600 Manes.09G105200 Manes.05G189700 Manes.06G078500 Manes.12G109200 Manes.01G092100 Manes.17G096600 Manes.12G024200 Manes.01G151800
Manes.18G081400 Manes.11G093000 Manes.09G046800 Manes.06G092300 Manes.13G037700 Manes.04G101600 Manes.12G088600 Manes.16G033400 Manes.01G254700 Manes.15G018800 Manes.06G116400 Manes.01G160800 Manes.16G019700 Manes.10G017800 Manes.08G112000 Manes.15G006000 Manes.04G015200 Manes.17G017500 Manes.16G020700 Manes.16G033300 Manes.07G130100 Manes.08G081300 Manes.04G146400 Manes.10G007200 Manes.14G054600
Manes.18G097400 Manes.14G086200 Manes.11G017400 Manes.02G043500 Manes.03G082900 Manes.13G071800 Manes.01G070000 Manes.09G186500 Manes.10G123200 Manes.18G095000 Manes.07G124500 Manes.04G012600 Manes.02G119900 Manes.09G145600 Manes.01G185500 Manes.16G006000 Manes.01G249900 Manes.06G164600 Manes.05G016300 Manes.05G124100 Manes.14G106500
